Organism: Penicillium nordicum. Proteins placed by automatic annotation (unreviewed entries).

Sub-pathway: L-glutamate 5-semialdehyde from L-glutamate
Step 2 of 2: glutamate-5-semialdehyde dehydrogenase (EC 1.2.1.41). Genes: ACN38_g11927 (A0A0M8NZE5)
  L-glutamate 5-semialdehyde + phosphate + NADP(+) = L-glutamyl 5-phosphate + NADPH + H(+) [RHEA:19541]

Sub-pathway: L-glutamate 5-semialdehyde from L-ornithine
Step 1 of 1: ornithine aminotransferase (EC 2.6.1.13). Genes: ACN38_g8428 (A0A0M8P4V0), ACN38_g10320 (A0A0N0RXV5)
  a 2-oxocarboxylate + L-ornithine = L-glutamate 5-semialdehyde + an L-alpha-amino acid [RHEA:13877]

Sub-pathway: L-proline from L-glutamate 5-semialdehyde
Step 1 of 1: pyrroline-5-carboxylate reductase (EC 1.5.1.2). Genes: ACN38_g2336 (A0A0M9WJ06)
  L-proline + NADP(+) = (S)-1-pyrroline-5-carboxylate + NADPH + 2 H(+) [RHEA:14109]

Pathway: L-proline biosynthesis (amino-acid biosynthesis) in Penicillium nordicum.
